MapMan bin: RNA biosynthesis > transcriptional regulation > NF-Y transcription factor complex > component NF-YA
Species: Punica granatum
Database: MapMan bin assignment (PLAZA 5.0)
Identifier: 15.5.49.1
Parent bin: RNA biosynthesis > transcriptional regulation > NF-Y transcription factor complex

Genes assigned to this bin (7):
- PGR004G2767
- PGR031G3862
- PGR031G3921
- PGR119G0208
- PGR119G0546
- PGR142G2908
- PGR142G3433
